Organism: Arabidopsis lyrata subsp. lyrata. Proteins placed by automatic annotation (unreviewed entries).

Sub-pathway: isopentenyl diphosphate from 1-deoxy-D-xylulose 5-phosphate
Step 1 of 6: 1-deoxy-D-xylulose-5-phosphate reductoisomerase (EC 1.1.1.267). Genes: ARALYDRAFT_919553 (D7MMW1)
  2-C-methyl-D-erythritol 4-phosphate + NADP(+) = 1-deoxy-D-xylulose 5-phosphate + NADPH + H(+) [RHEA:13717]
Step 4 of 6: 2-C-methyl-D-erythritol 2,4-cyclodiphosphate synthase (EC 4.6.1.12). Genes: ARALYDRAFT_315035 (D7KSX3)
  4-CDP-2-C-methyl-D-erythritol 2-phosphate = 2-C-methyl-D-erythritol 2,4-cyclic diphosphate + CMP [RHEA:23864]

Not placed at a step:
Other members. Genes: ARALYDRAFT_664121 (D7LQ40)

Pathway: isopentenyl diphosphate biosynthesis via DXP pathway (isoprenoid biosynthesis) in Arabidopsis lyrata subsp. lyrata.
